Multi-process regulation > Rop-GTPase regulatory system > GTPase interactive protein kinase (RBK/RRK)
Cucumis sativus L., MapMan bin assignment (PLAZA 5.0)

Identifier: 27.4.7
Parent bin: Multi-process regulation > Rop-GTPase regulatory system

Genes assigned to this bin (6):
CsaV3_1G031700, CsaV3_2G004830, CsaV3_2G008240, CsaV3_3G006920, CsaV3_4G017650, CsaV3_6G005570
